MapMan bin: Cellular respiration > oxidative phosphorylation > NADH dehydrogenase complex > non-core modules
Species: Vaccinium macrocarpon
Database: MapMan bin assignment (PLAZA 5.0)
Identifier: 2.4.1.4
Parent bin: Cellular respiration > oxidative phosphorylation > NADH dehydrogenase complex
Child terms with annotated genes: Cellular respiration > oxidative phosphorylation > NADH dehydrogenase complex > non-core modules > alpha subcomplex (12); Cellular respiration > oxidative phosphorylation > NADH dehydrogenase complex > non-core modules > carbonic anhydrase component (gamma-CA) (2); Cellular respiration > oxidative phosphorylation > NADH dehydrogenase complex > non-core modules > component CAL (1); Cellular respiration > oxidative phosphorylation > NADH dehydrogenase complex > non-core modules > beta subcomplex (7); Cellular respiration > oxidative phosphorylation > NADH dehydrogenase complex > non-core modules > component NduFS4 (1); Cellular respiration > oxidative phosphorylation > NADH dehydrogenase complex > non-core modules > component NduFS5 (1); Cellular respiration > oxidative phosphorylation > NADH dehydrogenase complex > non-core modules > component NduFS6 (2); Cellular respiration > oxidative phosphorylation > NADH dehydrogenase complex > non-core modules > component NDUFC1 (1); Cellular respiration > oxidative phosphorylation > NADH dehydrogenase complex > non-core modules > component NDUFC2 (1); Cellular respiration > oxidative phosphorylation > NADH dehydrogenase complex > non-core modules > component P1 (3); Cellular respiration > oxidative phosphorylation > NADH dehydrogenase complex > non-core modules > component P2 (1)

Cellular respiration > oxidative phosphorylation > NADH dehydrogenase complex > non-core modules > alpha subcomplex (12):
- vmacro00521
- vmacro05123
- vmacro06614
- vmacro08226
- vmacro08769
- vmacro09809
- vmacro10188
- vmacro10390
- vmacro13170
- vmacro14792
- vmacro15276
- vmacro22557

Cellular respiration > oxidative phosphorylation > NADH dehydrogenase complex > non-core modules > carbonic anhydrase component (gamma-CA) (2):
- vmacro17817
- vmacro17818

Cellular respiration > oxidative phosphorylation > NADH dehydrogenase complex > non-core modules > component CAL (1):
vmacro16729

Cellular respiration > oxidative phosphorylation > NADH dehydrogenase complex > non-core modules > beta subcomplex (7):
vmacro01623, vmacro04395, vmacro09668, vmacro11561, vmacro12793, vmacro14093, vmacro20778

Cellular respiration > oxidative phosphorylation > NADH dehydrogenase complex > non-core modules > component NduFS4 (1):
- vmacro05415

Cellular respiration > oxidative phosphorylation > NADH dehydrogenase complex > non-core modules > component NduFS5 (1):
vmacro03691

Cellular respiration > oxidative phosphorylation > NADH dehydrogenase complex > non-core modules > component NduFS6 (2):
vmacro06510, vmacro22173

Cellular respiration > oxidative phosphorylation > NADH dehydrogenase complex > non-core modules > component NDUFC1 (1):
vmacro06693

Cellular respiration > oxidative phosphorylation > NADH dehydrogenase complex > non-core modules > component NDUFC2 (1):
vmacro03568

Cellular respiration > oxidative phosphorylation > NADH dehydrogenase complex > non-core modules > component P1 (3):
vmacro23425 vmacro01331 vmacro05591

Cellular respiration > oxidative phosphorylation > NADH dehydrogenase complex > non-core modules > component P2 (1):
- vmacro14353
